L-glutamate degradation I

Organism: Oryza punctata
Source: OpunctataCyc enzyme list, placed on PMN pathways by enzyme name (computationally predicted pathway/genome database)

Identifier: GLUTAMATE-DEG1-PWY
Synonyms: GDH shunt
Pathway class: L-glutamate Degradation
Evidence in the reference record: computational

Summary (from the reference record of this pathway):
Plants have evolved to capture available carbon and nitrogen and to maintain the balance of the two to meet different needs of cells for carbon and nitrogen compounds. The ammonia assimilation cycle, involving glutamine synthetase and glutamate synthase, and the glutamate dehydrogenase shunt (GDH shunt) play important roles in the maintenance of carbon and nitrogen balance. The former stores extra nitrogen in the form of glutamate, the latter returns carbons in the amino acid back to carbon metabolism. Under severe carbon shortage conditions, glutamate is converted to 2-oxoglutarate via the GDH shunt. 2-oxoglutarate then enters the TCA cycle and carbon metabolism. Plants lacking the capability of operating the GDH shunt, such as the glutamate dehydrogenase null mutants, have inhibited growth, especially under stress when carbon metabolism is in intense demand[PMID 8643469]. The GDH shunt is also thought to provide a means in maintaining the internal glutamate concentration which was shown remarkably constant in Arabidopsis leaves. The only enzyme involved in the GDH shunt, glutamate dehydrogenase, is NADH-dependent and is located in the mitochondria.

Steps:
1. L-glutamate + H2O + NAD+ => 2-oxoglutarate + ammonium + NADH + H+ (EC 1.4.1.2; GLUTAMATE-DEHYDROGENASE-RXN)
   enzyme: NAD-dependent glutamate dehydrogenase, encoded by OPUNC03G34240

Genes (1): OPUNC03G34240
